Organism: Sphingobacterium nematocida. Proteins placed by automatic annotation (unreviewed entries).

Sub-pathway: D-glyceraldehyde 3-phosphate and glycerone phosphate from D-glucose
Step 2 of 4: glucose-6-phosphate isomerase (EC 5.3.1.9). Genes: pgi (SAMN05660841_03763, A0A1T5G4L5)
  alpha-D-glucose 6-phosphate = beta-D-fructose 6-phosphate [RHEA:11816]
Step 3 of 4: 6-phosphofructokinase (EC 2.7.1.11). Genes: pfkA (SAMN05660841_00944, A0A1T5BZ66), pfkA (SAMN05660841_02941, A0A1T5F037)
  beta-D-fructose 6-phosphate + ATP = beta-D-fructose 1,6-bisphosphate + ADP + H(+) [RHEA:16109]
Step 4 of 4: fructose-bisphosphate aldolase (EC 4.1.2.13). Genes: SAMN05660841_02984 (A0A1T5F3F6)
  beta-D-fructose 1,6-bisphosphate = D-glyceraldehyde 3-phosphate + dihydroxyacetone phosphate [RHEA:14729]

Sub-pathway: D-glyceraldehyde 3-phosphate from glycerone phosphate
Step 1 of 1: triose-phosphate isomerase (EC 5.3.1.1). Genes: tpiA (SAMN05660841_01371, A0A1T5CJH1)
  D-glyceraldehyde 3-phosphate = dihydroxyacetone phosphate [RHEA:18585]

Sub-pathway: pyruvate from D-glyceraldehyde 3-phosphate
Step 2 of 5: phosphoglycerate kinase (EC 2.7.2.3). Genes: pgk (SAMN05660841_03543, A0A1T5FV76)
  (2R)-3-phosphoglycerate + ATP = (2R)-3-phospho-glyceroyl phosphate + ADP [RHEA:14801]
Step 3 of 5: phosphoglycerate mutase (2,3-diphosphoglycerate-dependent) (EC 5.4.2.11); phosphoglycerate mutase (2,3-diphosphoglycerate-independent) (EC 5.4.2.12). Genes: gpmI (SAMN05660841_03398, A0A1T5FMV9)
  (2R)-2-phosphoglycerate = (2R)-3-phosphoglycerate [RHEA:15901]
Step 4 of 5: phosphopyruvate hydratase (EC 4.2.1.11). Genes: eno (SAMN05660841_01004, A0A1T5C112)
  (2R)-2-phosphoglycerate = phosphoenolpyruvate + H2O [RHEA:10164]
Step 5 of 5: pyruvate kinase (EC 2.7.1.40). Genes: SAMN05660841_02687 (A0A1T5EPA7)
  pyruvate + ATP = phosphoenolpyruvate + ADP + H(+) [RHEA:18157]

Pathway: glycolysis (carbohydrate degradation) in Sphingobacterium nematocida.
